Organism: Acer truncatum
Source: MapMan bin assignment (PLAZA 5.0)

Genes assigned to this bin (2):
- Atru.chr6.3280
- Atru.chr6.3296

MapMan bin: Lipid metabolism > fatty acid biosynthesis > mitochondrial fatty acid synthase (mtFAS) system > ketoacyl-ACP synthase (mtKAS)
Identifier: 5.1.5.5
Parent bin: Lipid metabolism > fatty acid biosynthesis > mitochondrial fatty acid synthase (mtFAS) system
